Organism: Rhodospira trueperi. Proteins placed by automatic annotation (unreviewed entries).

Sub-pathway: 2-hydroxy-3-oxobutyl phosphate from D-ribulose 5-phosphate
Step 1 of 1: 3,4-dihydroxy-2-butanone-4-phosphate synthase (EC 4.1.99.12). Genes: ribB (SAMN05421720_101438, A0A1G6XB33)
  D-ribulose 5-phosphate = (2S)-2-hydroxy-3-oxobutyl phosphate + formate + H(+) [RHEA:18457]

Sub-pathway: 5-amino-6-(D-ribitylamino)uracil from GTP
Step 1 of 4: GTP cyclohydrolase II (EC 3.5.4.25). Genes: ribA (SAMN05421720_101458, A0A1G6XDB0)
  GTP + 4 H2O = 2,5-diamino-6-hydroxy-4-(5-phosphoribosylamino)-pyrimidine + formate + 2 phosphate + 3 H(+) [RHEA:23704]
Step 2 of 4: diaminohydroxyphosphoribosylaminopyrimidine deaminase (EC 3.5.4.26); 5-amino-6-(5-phosphoribosylamino)uracil reductase (EC 1.1.1.193). Genes: SAMN05421720_101440 (A0A1G6XBA5)
  2,5-diamino-6-hydroxy-4-(5-phosphoribosylamino)-pyrimidine + H2O + H(+) = 5-amino-6-(5-phospho-D-ribosylamino)uracil + NH4(+) [RHEA:21868]
  5-amino-6-(5-phospho-D-ribitylamino)uracil + NADP(+) = 5-amino-6-(5-phospho-D-ribosylamino)uracil + NADPH + H(+) [RHEA:17845]

Sub-pathway: riboflavin from 2-hydroxy-3-oxobutyl phosphate and 5-amino-6-(D-ribitylamino)uracil
Step 1 of 2: 6,7-dimethyl-8-ribityllumazine synthase (EC 2.5.1.78). Genes: ribH (SAMN05421720_101437, A0A1G6XDQ2)
  (2S)-2-hydroxy-3-oxobutyl phosphate + 5-amino-6-(D-ribitylamino)uracil = 6,7-dimethyl-8-(1-D-ribityl)lumazine + phosphate + 2 H2O + H(+) [RHEA:26152]

Pathway: riboflavin biosynthesis (cofactor biosynthesis) in Rhodospira trueperi.
